Organism: Streptomyces pratensis ATCC 33331. Proteins placed by automatic annotation (unreviewed entries).

Sub-pathway: acetyl-CoA from acetate
Step 1 of 2: acetate kinase (EC 2.7.2.1). Genes: ackA (Sfla_1907, A0A8D3WGP0)
  acetate + ATP = acetyl phosphate + ADP [RHEA:11352]
Step 2 of 2: phosphate acetyltransferase (EC 2.3.1.8). Genes: Sfla_1906 (A0A8D3WEM6)
  acetyl-CoA + phosphate = acetyl phosphate + CoA [RHEA:19521]

Pathway: acetyl-CoA biosynthesis (metabolic intermediate biosynthesis) in Streptomyces pratensis ATCC 33331.
